RNA biosynthesis > DNA-dependent RNA polymerase (Pol) complexes > Pol IV catalytic components > subunit 2
Quercus lobata, MapMan bin assignment (PLAZA 5.0)

Identifier: 15.1.4.2
Parent bin: RNA biosynthesis > DNA-dependent RNA polymerase (Pol) complexes > Pol IV catalytic components

Genes assigned to this bin (1):
- LOC115974848 (DNA-directed RNA polymerases IV and V subunit 2-like)
